A KEGG organism pathway
Organism: Roseiflexus sp. RS-1 (Prokaryotes > Bacteria > Chloroflexota > Roseiflexus)
The steps and any description are KEGG's general ones. This genome's genes are matched to them by orthology.

[Reaction sequence 1 (genes listed for only part of it)]
Step 1: L-Aspartate => 4-Phospho-L-aspartate. ATP + L-Aspartate <=> ADP + 4-Phospho-L-aspartate (R00480, EC 2.7.2.4). Catalysed by aspartate kinase: RoseRS_2031; bifunctional aspartokinase / homoserine dehydrogenase 1: RoseRS_3079.
Step 2: 4-Phospho-L-aspartate => L-Aspartate 4-semialdehyde. L-Aspartate 4-semialdehyde + Orthophosphate + NADP+ <=> 4-Phospho-L-aspartate + NADPH + H+ (R02291, EC 1.2.1.11). Catalysed by aspartate-semialdehyde dehydrogenase: RoseRS_3078.
Step 3: L-Aspartate 4-semialdehyde <=> L-Homoserine. L-Homoserine + NAD+ <=> L-Aspartate 4-semialdehyde + NADH + H+ (R01773, EC 1.1.1.3). Catalysed by homoserine dehydrogenase: RoseRS_2987, RoseRS_1971; bifunctional aspartokinase / homoserine dehydrogenase 1: RoseRS_3079. Alternatively: L-Homoserine + NADP+ <=> L-Aspartate 4-semialdehyde + NADPH + H+ (R01775, EC 1.1.1.3). Catalysed by homoserine dehydrogenase: RoseRS_2987, RoseRS_1971; bifunctional aspartokinase / homoserine dehydrogenase 1: RoseRS_3079.
Step 4: L-Homoserine <=> O-Succinyl-L-homoserine. Succinyl-CoA + L-Homoserine <=> CoA + O-Succinyl-L-homoserine (R01777, EC 2.3.1.46). Catalysed by homoserine O-acetyltransferase/O-succinyltransferase: RoseRS_1759.
Step 5: O-Succinyl-L-homoserine => L-Cystathionine. O-Succinyl-L-homoserine + L-Cysteine <=> L-Cystathionine + Succinate (R03260, EC 2.5.1.48). Catalysed by cystathionine gamma-synthase: RoseRS_4472, RoseRS_1055.
Step 6: From the product of step 3: L-Homoserine => O-Phospho-L-homoserine. Reaction R01771. No gene is listed for this step.
Step 7: O-Phospho-L-homoserine => L-Cystathionine. Reaction R13363. No gene is listed for this step.
Step 8: L-Cystathionine => L-Homocysteine. L-Cystathionine + H2O <=> L-Homocysteine + Ammonia + Pyruvate (R01286, EC 4.4.1.13). Catalysed by cysteine-S-conjugate beta-lyase: RoseRS_0703.
Step 9: L-Homocysteine => L-Methionine. 5-Methyltetrahydrofolate + L-Homocysteine <=> Tetrahydrofolate + L-Methionine (R00946, EC 2.1.1.13). Catalysed by 5-methyltetrahydrofolate--homocysteine methyltransferase: RoseRS_0064. Alternatively: 5-Methyltetrahydropteroyltri-L-glutamate + L-Homocysteine <=> Tetrahydropteroyltri-L-glutamate + L-Methionine (R04405, EC 2.1.1.14). Catalysed by 5-methyltetrahydropteroyltriglutamate--homocysteine methyltransferase: RoseRS_2516.

[Reaction sequence 2]
Step 1: L-Serine <=> O-Acetyl-L-serine. L-Serine + Acetyl-CoA <=> O-Acetyl-L-serine + CoA (R00586, EC 2.3.1.30). Catalysed by serine O-acetyltransferase: RoseRS_3035.
Step 2: O-Acetyl-L-serine + Hydrogen sulfide => L-Cysteine. O-Acetyl-L-serine + Hydrogen sulfide <=> L-Cysteine + Acetate (R00897, EC 2.5.1.47). Catalysed by cysteine synthase: RoseRS_1506.

[Reaction sequence 3 (genes listed for only part of it)]
Step 1: L-Methionine => S-Adenosyl-L-methionine. Orthophosphate + Diphosphate + S-Adenosyl-L-methionine <=> ATP + L-Methionine + H2O (R00177, EC 2.5.1.6). Catalysed by S-adenosylmethionine synthetase: RoseRS_0489, RoseRS_0919.
Step 2: S-Adenosyl-L-methionine => S-Adenosyl-L-homocysteine. S-Adenosyl-L-methionine + DNA cytosine <=> S-Adenosyl-L-homocysteine + 5-Methylcytosine in DNA (R04858, EC 2.1.1.37). Catalysed by DNA (cytosine-5)-methyltransferase 1: RoseRS_4109.
Step 3: S-Adenosyl-L-homocysteine => L-Homocysteine. S-Adenosyl-L-homocysteine + H2O <=> Adenosine + L-Homocysteine (R00192, EC 3.13.2.1). Catalysed by adenosylhomocysteinase: RoseRS_0488.
Step 4: L-Serine + L-Homocysteine => L-Cystathionine. Reaction R01290. No gene is listed for this step.

[Further reactions]
S-Adenosylmethioninamine => 5'-Methylthioadenosine. S-Adenosylmethioninamine + Putrescine <=> 5'-Methylthioadenosine + Spermidine (R01920, EC 2.5.1.16). Catalysed by spermidine synthase: RoseRS_4588, RoseRS_3618, RoseRS_1363.
5'-Methylthioadenosine => S-Methyl-5-thio-D-ribose 1-phosphate. 5'-Methylthioadenosine + Orthophosphate <=> Adenine + S-Methyl-5-thio-D-ribose 1-phosphate (R01402, EC 2.4.2.28). Catalysed by 5'-methylthioadenosine phosphorylase: RoseRS_3664.
S-Methyl-5-thio-D-ribose 1-phosphate <=> S-Methyl-5-thio-D-ribulose 1-phosphate (R04420, EC 5.3.1.23). Catalysed by methylthioribose-1-phosphate isomerase: RoseRS_0485.
L-Methionine => Methanethiol. L-Methionine + H2O <=> Methanethiol + Ammonia + 2-Oxobutanoate (R00654, EC 4.4.1.11). Catalysed by methionine-gamma-lyase: RoseRS_4038.
Methanethiol => L-Methionine. O-Acetyl-L-homoserine + Methanethiol <=> L-Methionine + Acetate (R00651, EC 2.5.1.49). Catalysed by O-acetylhomoserine (thiol)-lyase: RoseRS_1758.
L-Homoserine => O-Acetyl-L-homoserine. Acetyl-CoA + L-Homoserine <=> CoA + O-Acetyl-L-homoserine (R01776, EC 2.3.1.31). Catalysed by homoserine O-acetyltransferase/O-succinyltransferase: RoseRS_1759.
O-Acetyl-L-homoserine => L-Homocysteine. O-Acetyl-L-homoserine + Hydrogen sulfide <=> L-Homocysteine + Acetate (R01287, EC 2.5.1.49). Catalysed by O-acetylhomoserine (thiol)-lyase: RoseRS_1758.
O-Acetyl-L-homoserine => L-Homocysteine. O-Acetyl-L-homoserine + Thiosulfate + Thioredoxin + H+ <=> L-Homocysteine + Sulfite + Thioredoxin disulfide + Acetate (R02026). Catalysed by cystathionine gamma-synthase: RoseRS_4472, RoseRS_1055; O-acetylhomoserine (thiol)-lyase: RoseRS_1758.
O-Acetyl-L-homoserine => L-Cystathionine. O-Acetyl-L-homoserine + L-Cysteine <=> L-Cystathionine + Acetate (R03217, EC 2.5.1.48). Catalysed by cystathionine gamma-synthase: RoseRS_4472, RoseRS_1055.
O-Succinyl-L-homoserine => 2-Oxobutanoate. O-Succinyl-L-homoserine + H2O <=> 2-Oxobutanoate + Succinate + Ammonia (R00999, EC 2.5.1.48). Catalysed by cystathionine gamma-synthase: RoseRS_4472, RoseRS_1055.
2-Oxobutanoate <=> (S)-2-Aminobutanoate. (S)-2-Aminobutanoate + 2-Oxoglutarate <=> 2-Oxobutanoate + L-Glutamate (R10991, EC 2.6.1.42). Catalysed by branched-chain amino acid aminotransferase: RoseRS_1962, RoseRS_2544.
O-Succinyl-L-homoserine => L-Homocysteine. O-Succinyl-L-homoserine + Hydrogen sulfide <=> L-Homocysteine + Succinate (R01288, EC 2.5.1.48). Catalysed by cystathionine gamma-synthase: RoseRS_4472, RoseRS_1055.
L-Cysteine <=> Pyruvate. L-Cysteine + H2O <=> Hydrogen sulfide + Pyruvate + Ammonia (R00782, EC 4.4.1.13). Catalysed by cysteine-S-conjugate beta-lyase: RoseRS_0703.
Mercaptopyruvate => Pyruvate. Mercaptopyruvate + Thioredoxin <=> Hydrogen sulfide + Pyruvate + Thioredoxin disulfide (R03105, EC 2.8.1.2). Catalysed by thiosulfate/3-mercaptopyruvate sulfurtransferase: RoseRS_0717, RoseRS_1488, RoseRS_0726.
L-Cystine => Thiocysteine. L-Cystine + H2O <=> Pyruvate + Ammonia + Thiocysteine (R02408, EC 4.4.1.13). Catalysed by cysteine-S-conjugate beta-lyase: RoseRS_0703.
O-Phospho-L-serine <=> 3-Phosphonooxypyruvate. O-Phospho-L-serine + 2-Oxoglutarate <=> 3-Phosphonooxypyruvate + L-Glutamate (R04173, EC 2.6.1.52). Catalysed by phosphoserine aminotransferase: RoseRS_2214.
3-Phosphonooxypyruvate <=> 3-Phospho-D-glycerate. 3-Phospho-D-glycerate + NAD+ <=> 3-Phosphonooxypyruvate + NADH + H+ (R01513, EC 1.1.1.95). Catalysed by D-3-phosphoglycerate dehydrogenase / 2-oxoglutarate reductase: RoseRS_0271.
O-Phospho-L-serine => L-Cysteine. O-Phospho-L-serine + Hydrogen sulfide <=> L-Cysteine + Orthophosphate (R07274, EC 2.5.1.47). Catalysed by cysteine synthase: RoseRS_1506.
O-Acetyl-L-serine => S-Sulfo-L-cysteine. O-Acetyl-L-serine + Thiosulfate <=> S-Sulfo-L-cysteine + Acetate (R03132, EC 2.5.1.144). Catalysed by S-sulfo-L-cysteine synthase (O-acetyl-L-serine-dependent): RoseRS_0720.
(2R)-3-Sulfolactate <=> 3-Sulfopyruvate. (2R)-3-Sulfolactate + NAD+ <=> 3-Sulfopyruvate + NADH + H+ (R07136, EC 1.1.1.37). Catalysed by malate dehydrogenase: RoseRS_0253.

The pathway described above: Cysteine and methionine metabolism - Roseiflexus sp. RS-1
KEGG pathway rrs00270
Class: Metabolism > Amino acid metabolism

[Modules complete in this genome]
Cysteine biosynthesis, serine => cysteine (M00021)
Methionine biosynthesis, aspartate => homoserine => methionine (M00017)
